# Carbohydrate metabolism > sucrose metabolism > regulation of sucrose/starch partitioning > bifunctional 6-phosphofructo-2-kinase and fructose-2,6-bisphosphatase

Organism: Lotus japonicus
Source: MapMan bin assignment (MapMan store resource 543)

Genes assigned to this bin (2):
- lotjagi6g1v0115600
- lotjagi1g1v0117500

Identifier: 3.1.5.1
Parent bin: Carbohydrate metabolism > sucrose metabolism > regulation of sucrose/starch partitioning
